MapMan bin: Protein modification > phosphorylation > CAMK protein kinase superfamily > protein kinase (CRK)
Species: Petunia axillaris
Database: MapMan bin assignment (PLAZA 5.0)
Identifier: 18.4.5.5
Parent bin: Protein modification > phosphorylation > CAMK protein kinase superfamily

Genes assigned to this bin (6):
Peaxi162Scf00916g00219, Peaxi162Scf00003g00497, Peaxi162Scf00049g01318, Peaxi162Scf00740g00562, Peaxi162Scf00767g00037, Peaxi162Scf00016g01636
